# Phosphonate and phosphinate metabolism - Mangrovibacter phragmitis
KEGG pathway mphg00440
Organism: Mangrovibacter phragmitis (Prokaryotes > Bacteria > Enterobacteria > Mangrovibacter)
Genes are placed on KEGG's reference pathway by orthology. The organism may not use every step.
Class: Metabolism > Metabolism of other amino acids

Reactions
- Methylphosphonate => alpha-D-Ribose 1-methylphosphonate 5-triphosphate. ATP + Methylphosphonate <=> alpha-D-Ribose 1-methylphosphonate 5-triphosphate + Adenine (R10185, EC 2.7.8.37). Catalysed by alpha-D-ribose 1-methylphosphonate 5-triphosphate synthase subunit PhnL: phnL (MPHASIOC01_005030); alpha-D-ribose 1-methylphosphonate 5-triphosphate synthase subunit PhnI: MPHASIOC01_005033; alpha-D-ribose 1-methylphosphonate 5-triphosphate synthase subunit PhnH: phnH (MPHASIOC01_005034); alpha-D-ribose 1-methylphosphonate 5-triphosphate synthase subunit PhnG: phnG (MPHASIOC01_005035).
- alpha-D-Ribose 1-methylphosphonate 5-triphosphate => alpha-D-Ribose 1-methylphosphonate 5-phosphate. alpha-D-Ribose 1-methylphosphonate 5-triphosphate + H2O <=> alpha-D-Ribose 1-methylphosphonate 5-phosphate + Diphosphate (R10186, EC 3.6.1.63). Catalysed by alpha-D-ribose 1-methylphosphonate 5-triphosphate diphosphatase: phnM (MPHASIOC01_005029).
- alpha-D-Ribose 1-methylphosphonate 5-phosphate => Methane + alpha-D-Ribose 1,2-cyclic phosphate 5-phosphate. alpha-D-Ribose 1-methylphosphonate 5-phosphate + S-Adenosyl-L-methionine + Reduced acceptor <=> alpha-D-Ribose 1,2-cyclic phosphate 5-phosphate + Methane + L-Methionine + 5'-Deoxyadenosine + Acceptor (R10204, EC 4.7.1.1). Catalysed by alpha-D-ribose 1-methylphosphonate 5-phosphate C-P lyase: MPHASIOC01_005032.
- alpha-D-Ribose 1,2-cyclic phosphate 5-phosphate => D-Ribose 1,5-bisphosphate. alpha-D-Ribose 1,2-cyclic phosphate 5-phosphate + H2O <=> D-Ribose 1,5-bisphosphate (R10205, EC 3.1.4.55). Catalysed by phosphoribosyl 1,2-cyclic phosphate phosphodiesterase: phnP (MPHASIOC01_005027).
- 2-Aminoethylphosphonate => 2-Acetamidoethylphosphonate. Acetyl-CoA + 2-Aminoethylphosphonate <=> 2-Acetamidoethylphosphonate + CoA (R11479, EC 2.3.1.280). Catalysed by (aminoalkyl)phosphonate N-acetyltransferase / [protein]-L-lysine N-acetyltransferase: phnO (MPHASIOC01_005067).
